A KEGG organism pathway
Organism: Bathycoccus prasinos (Eukaryotes > Plants > Green algae > Mamiellophyceae)
Genes are placed on KEGG's reference pathway by orthology. The organism may not use every step.

Reactions:
1D-myo-Inositol 3-phosphate => myo-Inositol. 1D-myo-Inositol 3-phosphate + H2O <=> myo-Inositol + Orthophosphate (R01187, EC 3.1.3.25). Catalysed by myo-inositol-1(or 4)-monophosphatase: Bathy02g00790; inositol-phosphate phosphatase / L-galactose 1-phosphate phosphatase: Bathy03g05420; inositol-phosphate phosphatase / L-galactose 1-phosphate phosphatase / histidinol-phosphatase: Bathy03g03320.
myo-Inositol + CDP-diacylglycerol => 1-Phosphatidyl-D-myo-inositol. CDP-diacylglycerol + myo-Inositol <=> CMP + 1-Phosphatidyl-D-myo-inositol (R01802, EC 2.7.8.11). Catalysed by CDP-diacylglycerol--inositol 3-phosphatidyltransferase: Bathy15g00360.
1-Phosphatidyl-D-myo-inositol => 1,2-Diacyl-sn-glycerol + Inositol 1-phosphate. 1-Phosphatidyl-D-myo-inositol + H2O <=> Inositol 1-phosphate + 1,2-Diacyl-sn-glycerol (R03332, EC 3.1.4.11). Catalysed by phosphatidylinositol phospholipase C, delta: Bathy04g01280.
Inositol 1-phosphate => myo-Inositol. Inositol 1-phosphate + H2O <=> myo-Inositol + Orthophosphate (R01185, EC 3.1.3.25). Catalysed by myo-inositol-1(or 4)-monophosphatase: Bathy02g00790; inositol-phosphate phosphatase / L-galactose 1-phosphate phosphatase: Bathy03g05420; inositol-phosphate phosphatase / L-galactose 1-phosphate phosphatase / histidinol-phosphatase: Bathy03g03320.
1,2-Diacyl-sn-glycerol => Phosphatidate. ATP + 1,2-Diacyl-sn-glycerol <=> ADP + Phosphatidate (R02240, EC 2.7.1.107). Catalysed by diacylglycerol kinase (ATP): Bathy02g03250, Bathy13g02350.
Phosphatidate => CDP-diacylglycerol. CTP + Phosphatidate <=> Diphosphate + CDP-diacylglycerol (R01799, EC 2.7.7.41). Catalysed by phosphatidate cytidylyltransferase: Bathy02g05050, Bathy08g02830.
1-Phosphatidyl-D-myo-inositol => 1-Phosphatidyl-1D-myo-inositol 4-phosphate. ATP + 1-Phosphatidyl-D-myo-inositol <=> ADP + 1-Phosphatidyl-1D-myo-inositol 4-phosphate (R03361, EC 2.7.1.67). Catalysed by phosphatidylinositol 4-kinase B: Bathy16g01080.
1-Phosphatidyl-1D-myo-inositol 4-phosphate => 1-Phosphatidyl-D-myo-inositol 4,5-bisphosphate. ATP + 1-Phosphatidyl-1D-myo-inositol 4-phosphate <=> ADP + 1-Phosphatidyl-D-myo-inositol 4,5-bisphosphate (R03469, EC 2.7.1.68). Catalysed by 1-phosphatidylinositol-4-phosphate 5-kinase: Bathy04g03490, Bathy09g01500.
1-Phosphatidyl-D-myo-inositol 4,5-bisphosphate => D-myo-Inositol 1,4,5-trisphosphate + 1,2-Diacyl-sn-glycerol. 1-Phosphatidyl-D-myo-inositol 4,5-bisphosphate + H2O <=> D-myo-Inositol 1,4,5-trisphosphate + 1,2-Diacyl-sn-glycerol (R03435, EC 3.1.4.11). Catalysed by phosphatidylinositol phospholipase C, delta: Bathy04g01280.
1D-myo-Inositol 1,4-bisphosphate => myo-Inositol 4-phosphate. 1D-myo-Inositol 1,3,4-trisphosphate + H2O <=> D-myo-Inositol 3,4-bisphosphate + Orthophosphate (R03427, EC 3.1.3.57). Catalysed by 3'(2'), 5'-bisphosphate nucleotidase / inositol polyphosphate 1-phosphatase: Bathy07g02870.
myo-Inositol 4-phosphate => myo-Inositol. myo-Inositol 4-phosphate + H2O <=> myo-Inositol + Orthophosphate (R01186, EC 3.1.3.25). Catalysed by myo-inositol-1(or 4)-monophosphatase: Bathy02g00790; inositol-phosphate phosphatase / L-galactose 1-phosphate phosphatase: Bathy03g05420; inositol-phosphate phosphatase / L-galactose 1-phosphate phosphatase / histidinol-phosphatase: Bathy03g03320.
1D-myo-Inositol 1,3,4-trisphosphate => D-myo-Inositol 3,4-bisphosphate. 1D-myo-Inositol 1,4-bisphosphate + H2O <=> myo-Inositol 4-phosphate + Orthophosphate (R03393, EC 3.1.3.57). Catalysed by 3'(2'), 5'-bisphosphate nucleotidase / inositol polyphosphate 1-phosphatase: Bathy07g02870.
1D-myo-Inositol 1,3,4,6-tetrakisphosphate => 1D-myo-Inositol 1,3,4,5,6-pentakisphosphate. ATP + 1D-myo-Inositol 1,3,4,6-tetrakisphosphate <=> ADP + 1D-myo-Inositol 1,3,4,5,6-pentakisphosphate (R03478, EC 2.7.1.140). Catalysed by inositol-polyphosphate multikinase: Bathy01g00110.
Phytic acid => 1-Diphosinositol pentakisphosphate. ATP + Phytic acid <=> ADP + 1-Diphosinositol pentakisphosphate (R05799, EC 2.7.4.24). Catalysed by inositol-hexakisphosphate/diphosphoinositol-pentakisphosphate 1-kinase: Bathy09g03180.
5-PP-InsP5 => 1D-myo-Inositol 1,5-bis(diphosphate) 2,3,4,6-tetrakisphosphate. ATP + 5-PP-InsP5 <=> ADP + 1D-myo-Inositol 1,5-bis(diphosphate) 2,3,4,6-tetrakisphosphate (R08964, EC 2.7.4.24). Catalysed by inositol-hexakisphosphate/diphosphoinositol-pentakisphosphate 1-kinase: Bathy09g03180.
1D-myo-Inositol 1,3,4,5-tetrakisphosphate => 1D-myo-Inositol 1,3,4,5,6-pentakisphosphate. ATP + 1D-myo-Inositol 1,3,4,5-tetrakisphosphate <=> ADP + 1D-myo-Inositol 1,3,4,5,6-pentakisphosphate (R10953, EC 2.7.1.151). Catalysed by inositol-polyphosphate multikinase: Bathy01g00110.
D-myo-Inositol 1,4,5-trisphosphate => 1D-myo-Inositol 1,4,5,6-tetrakisphosphate. ATP + D-myo-Inositol 1,4,5-trisphosphate <=> ADP + 1D-myo-Inositol 1,4,5,6-tetrakisphosphate (R05800, EC 2.7.1.151). Catalysed by inositol-polyphosphate multikinase: Bathy01g00110.
1D-myo-Inositol 1,4,5,6-tetrakisphosphate => 1D-myo-Inositol 1,3,4,5,6-pentakisphosphate. ATP + 1D-myo-Inositol 1,4,5,6-tetrakisphosphate <=> ADP + 1D-myo-Inositol 1,3,4,5,6-pentakisphosphate (R05801, EC 2.7.1.151). Catalysed by inositol-polyphosphate multikinase: Bathy01g00110.
1-Phosphatidyl-D-myo-inositol 4,5-bisphosphate => 1-Phosphatidyl-1D-myo-inositol 4-phosphate. 1-Phosphatidyl-D-myo-inositol 4,5-bisphosphate + H2O <=> 1-Phosphatidyl-1D-myo-inositol 4-phosphate + Orthophosphate (R04404, EC 3.1.3.36). Catalysed by inositol polyphosphate 5-phosphatase INPP5B/F: Bathy06g04350.
1-Phosphatidyl-D-myo-inositol => 1-Phosphatidyl-1D-myo-inositol 3-phosphate. ATP + 1-Phosphatidyl-D-myo-inositol <=> ADP + 1-Phosphatidyl-1D-myo-inositol 3-phosphate (R03362, EC 2.7.1.137). Catalysed by phosphatidylinositol 3-kinase: Bathy09g01890.
Phosphatidylinositol-3,4,5-trisphosphate => 1-Phosphatidyl-1D-myo-inositol 3,4-bisphosphate. Phosphatidylinositol-3,4,5-trisphosphate + H2O <=> 1-Phosphatidyl-1D-myo-inositol 3,4-bisphosphate + Orthophosphate (R09827, EC 3.1.3.36). Catalysed by inositol polyphosphate 5-phosphatase INPP5B/F: Bathy06g04350.
1-Phosphatidyl-1D-myo-inositol 4-phosphate => 1,2-Diacyl-sn-glycerol + 1D-myo-Inositol 1,4-bisphosphate. 1-Phosphatidyl-1D-myo-inositol 4-phosphate + H2O <=> 1D-myo-Inositol 1,4-bisphosphate + 1,2-Diacyl-sn-glycerol (R10952, EC 3.1.4.11). Catalysed by phosphatidylinositol phospholipase C, delta: Bathy04g01280.

Other genes on the map:
Bathy01g04000: calmodulin [K02183]
Bathy09g01380: hypothetical protein [K02183]

Name of this pathway: Phosphatidylinositol signaling system - Bathycoccus prasinos
KEGG pathway bpg04070
Class: Environmental Information Processing > Signal transduction
